Hexose metabolism in Algoriphagus iocasae

Class: Carbohydrate metabolism. Proteins placed by automatic annotation (unreviewed entries).

Member: aldose 1-epimerase (EC 5.1.3.3). Genes: FHS59_004576 (A0A841MKU6), FHS59_002263 (A0A841MVW9)
  alpha-D-glucose = beta-D-glucose [RHEA:10264]
